A KEGG organism pathway
Organism: Corynebacterium anserum (Prokaryotes > Bacteria > Actinomycetota > Corynebacterium)
The steps and any description are KEGG's general ones. This genome's genes are matched to them by orthology.

[Reactions]
L-Tyrosine <=> 3-(4-Hydroxyphenyl)pyruvate. L-Tyrosine + 2-Oxoglutarate <=> 3-(4-Hydroxyphenyl)pyruvate + L-Glutamate (R00734, EC 2.6.1.9). Catalysed by histidinol-phosphate aminotransferase: GP473_03640, GP473_08975.
Prephenate => 3-(4-Hydroxyphenyl)pyruvate. Prephenate + NAD+ <=> 3-(4-Hydroxyphenyl)pyruvate + CO2 + NADH + H+ (R01728, EC 1.3.1.12). Catalysed by prephenate dehydrogenase: GP473_08940.

The pathway described above: Novobiocin biosynthesis - Corynebacterium anserum
KEGG pathway cans00401
Class: Metabolism > Biosynthesis of other secondary metabolites
